Glycolysis in Suttonella ornithocola

Class: Carbohydrate degradation. Proteins placed by automatic annotation (unreviewed entries).

Sub-pathway: D-glyceraldehyde 3-phosphate and glycerone phosphate from D-glucose
Step 2 of 4: glucose-6-phosphate isomerase (EC 5.3.1.9). Genes: pgi (NCTC13337_00325, A0A380MN69)
  alpha-D-glucose 6-phosphate = beta-D-fructose 6-phosphate [RHEA:11816]
Step 4 of 4: fructose-bisphosphate aldolase (EC 4.1.2.13). Genes: fbaA (NCTC13337_02305, A0A380MXC8)
  beta-D-fructose 1,6-bisphosphate = D-glyceraldehyde 3-phosphate + dihydroxyacetone phosphate [RHEA:14729]

Sub-pathway: D-glyceraldehyde 3-phosphate from glycerone phosphate
Step 1 of 1: triose-phosphate isomerase (EC 5.3.1.1). Genes: tpiA (NCTC13337_00791, A0A380MRI5)
  D-glyceraldehyde 3-phosphate = dihydroxyacetone phosphate [RHEA:18585]

Sub-pathway: pyruvate from D-glyceraldehyde 3-phosphate
Step 2 of 5: phosphoglycerate kinase (EC 2.7.2.3). Genes: pgk (NCTC13337_02119, A0A380MWQ9)
  (2R)-3-phosphoglycerate + ATP = (2R)-3-phospho-glyceroyl phosphate + ADP [RHEA:14801]
Step 3 of 5: phosphoglycerate mutase (2,3-diphosphoglycerate-dependent) (EC 5.4.2.11); phosphoglycerate mutase (2,3-diphosphoglycerate-independent) (EC 5.4.2.12). Genes: gpmA (NCTC13337_01276, A0A380MSV8)
  (2R)-2-phosphoglycerate = (2R)-3-phosphoglycerate [RHEA:15901]
Step 4 of 5: phosphopyruvate hydratase (EC 4.2.1.11). Genes: eno (NCTC13337_01253, A0A380MT40)
  (2R)-2-phosphoglycerate = phosphoenolpyruvate + H2O [RHEA:10164]
Step 5 of 5: pyruvate kinase (EC 2.7.1.40). Genes: pykA (NCTC13337_02689, A0A380N2C2)
  pyruvate + ATP = phosphoenolpyruvate + ADP + H(+) [RHEA:18157]
